Meiosis - yeast - Trichoderma asperellum
KEGG pathway tasp04113
Organism: Trichoderma asperellum (Eukaryotes > Fungi > Ascomycetes > Sordariomycetes)
Derived from the reference map by orthology, which does not show that the pathway is active here.
Class: Cellular Processes > Cell growth and death

Interactions and regulation (reference wiring, genes placed by orthology)
  D-Glucose is linked to GNA3/CTG1 (relation type not given).
  GNA3/CTG1 activates TrAFT101_007144.
  RAS2/TrAFT101_001028 activates TrAFT101_007144.
  TrAFT101_005864 binds TrAFT101_007655.
  The complex of TrAFT101_002400 + TrAFT101_009599 inhibits the complex of TrAFT101_003032 group (TrAFT101_003032, TrAFT101_007564, TrAFT101_010318, TrAFT101_011073, TrAFT101_000690, TrAFT101_008377, TrAFT101_008770, TrAFT101_004226, TrAFT101_005313) + TrAFT101_005813.
  TrAFT101_006064 inhibits CDC2 by phosphorylation.
  TrAFT101_009955 inhibits the complex of TrAFT101_001717 + TrAFT101_009104 + TrAFT101_009936 + TrAFT101_008951 and TrAFT101_001575.
  TrAFT101_001575 indirectly activates CDC2.
  TrAFT101_009955 inhibits the complex of TrAFT101_001717 + TrAFT101_009104 + TrAFT101_009936 + TrAFT101_008951.
  TrAFT101_004068/TrAFT101_010197 inhibits TrAFT101_003436 by phosphorylation.
  CDC2 activates TrAFT101_007589 by phosphorylation.
  TrAFT101_007589 binds TrAFT101_007510 group (TrAFT101_007510, TrAFT101_008738, TrAFT101_007175, TrAFT101_001527, TrAFT101_010178, TrAFT101_005005).
  TrAFT101_007510 group binds MCM5 group (MCM5, MCM7, TrAFT101_001628, MCM2, TrAFT101_001345, TrAFT101_005140).
  TrAFT101_010975 activates TrAFT101_000938 by phosphorylation.
  The complex of PPP2R5D + TrAFT101_011141/PPH1 indirectly activates TrAFT101_009936.
  TrAFT101_001176 binds MCM5 group.
  The complex of TrAFT101_005528 + TrAFT101_001404 activates MCM5 group by phosphorylation.

Genes
  TrAFT101_007144 (36612783): adenylate cyclase [K01768; EC 4.6.1.1]
  TrAFT101_007495 (36612461): checkpoint serine/threonine-protein kinase [K02178; EC 2.7.11.1]
  MCM5 (36612026): DNA replication licensing factor MCM5 [K02209; EC 5.6.2.3]
  MCM7 (36609979): DNA replication licensing factor MCM7 [K02210; EC 5.6.2.3]
  TrAFT101_001628 (36607918): DNA replication licensing factor MCM4 [K02212; EC 5.6.2.3]
  TrAFT101_007589 (36610966): cell division control protein 6 [K02213]
  TrAFT101_005528 (36611052): cell division control protein 7 [K02214; EC 2.7.11.1]
  TrAFT101_005314 (36617061): serine/threonine-protein kinase CHEK1 [K02216; EC 2.7.11.1]
  TrAFT101_001404 (36607906): regulatory subunit for Cdc7p protein kinase [K02309]
  TrAFT101_009955 (36612145): separase [K02365; EC 3.4.22.49]
  TrAFT101_002400 (36610634): mitotic spindle assembly checkpoint protein MAD2 [K02537]
  MCM2 (36607654): DNA replication licensing factor MCM2 [K02540; EC 5.6.2.3]
  TrAFT101_001345 (36611852): DNA replication licensing factor MCM3 [K02541; EC 5.6.2.3]
  TrAFT101_005140 (36610893): DNA replication licensing factor MCM6 [K02542; EC 5.6.2.3]
  TrAFT101_007510 (36618346): origin recognition complex subunit 1 [K02603]
  TrAFT101_008738 (36608196): origin recognition complex subunit 2 [K02604]
  TrAFT101_007175 (36609464): origin recognition complex subunit 3 [K02605]
  TrAFT101_001527 (36608046): origin recognition complex subunit 4 [K02606]
  TrAFT101_010178 (36612787): origin recognition complex subunit 5 [K02607]
  TrAFT101_005005 (36612325): origin recognition complex subunit 6 [K02608]
  TrAFT101_005864 (36608467): cell cycle checkpoint protein [K02830; EC 3.1.11.2]
  TrAFT101_006064 (36618201): mitosis inhibitor protein kinase SWE1 [K03114; EC 2.7.11.1]
  TrAFT101_003032 (36613333): anaphase-promoting complex subunit 1 [K03348]
  TrAFT101_007564 (36619021): anaphase-promoting complex subunit 2 [K03349]
  TrAFT101_010318 (36612335): anaphase-promoting complex subunit 3 [K03350]
  TrAFT101_011073 (36611094): anaphase-promoting complex subunit 4 [K03351]
  TrAFT101_000690 (36618831): anaphase-promoting complex subunit 5 [K03352]
  TrAFT101_008377 (36618916): anaphase-promoting complex subunit 6 [K03353]
  TrAFT101_008770 (36614882): anaphase-promoting complex subunit 8 [K03355]
  TrAFT101_004226 (36607120): anaphase-promoting complex subunit 10 [K03357]
  TrAFT101_005313 (36612661): anaphase-promoting complex subunit 11 [K03358]
  TrAFT101_005813 (36616488): cell division cycle 20, cofactor of APC complex [K03363]
  TrAFT101_011141 (36610415): serine/threonine-protein phosphatase 2A regulatory subunit A [K03456]
  TrAFT101_004068 (36611429): protein kinase A [K04345; EC 2.7.11.11]
  TrAFT101_010197 (36612273): protein kinase A [K04345; EC 2.7.11.11]
  PPH1 (36615863): serine/threonine-protein phosphatase 2A catalytic subunit [K04382; EC 3.1.3.16]
  CDC2 (36607789): cyclin-dependent kinase [K04563; EC 2.7.11.22]
  GNA3 (36607507): guanine nucleotide-binding protein G(i) subunit alpha [K04630]
  CTG1 (36618088): guanine nucleotide-binding protein G(i) subunit alpha [K04630]
  PPH3 (36617588): serine/threonine-protein phosphatase PP1 catalytic subunit [K06269; EC 3.1.3.16]
  PZH1 (36618168): serine/threonine-protein phosphatase PP1 catalytic subunit [K06269; EC 3.1.3.16]
  TrAFT101_001176 (36619232): cell division control protein 45 [K06628]
  TrAFT101_009104 (90967004): structural maintenance of chromosome 1 [K06636]
  TrAFT101_001575 (36617920): cell division cycle 14 [K06639; EC 3.1.3.16, 3.1.3.48]
  TrAFT101_007655 (36616780): cell cycle checkpoint protein [K06662]
  TrAFT101_001717 (36608053): structural maintenance of chromosome 3 (chondroitin sulfate proteoglycan 6) [K06669]
  TrAFT101_008951 (36610751): cohesin complex subunit SA-1/2 [K06671]
  TrAFT101_009599 (36608337): mitotic spindle assembly checkpoint protein MAD1 [K06679]
  TrAFT101_003140 (36607778): serine/threonine-protein kinase mTOR [K07203; EC 2.7.11.1]
  RAS2 (36612248): GTPase KRas [K07827]
  TrAFT101_001028 (36617765): GTPase KRas [K07827]
  TrAFT101_003128 (36607804): MFS transporter, SP family, sugar:H+ symporter [K08139]
  RCO3 (36608594): MFS transporter, SP family, sugar:H+ symporter [K08139]
  TrAFT101_005567 (36609223): MFS transporter, SP family, sugar:H+ symporter [K08139]
  TrAFT101_002482 (36610049): MFS transporter, SP family, sugar:H+ symporter [K08139]
  TrAFT101_008384 (36612085): MFS transporter, SP family, sugar:H+ symporter [K08139]
  TrAFT101_007869 (90966879): MFS transporter, SP family, sugar:H+ symporter [K08139]
  TrAFT101_008394 (36608172): meiotic recombination protein SPO11 [K10878]
  PPP2R5D (36618027): serine/threonine-protein phosphatase 2A regulatory subunit B' [K11584]
  SNF1 (36607229): carbon catabolite-derepressing protein kinase [K12761; EC 2.7.11.1]
  TrAFT101_010975 (36609301): meiosis induction protein kinase IME2/SME1 [K12765; EC 2.7.11.1]
  TrAFT101_003436 (36610579): serine/threonine-protein kinase RIM15 [K12767; EC 2.7.11.36]
  TrAFT101_000938 (36617747): meiosis-specific transcription factor NDT80 [K12769]
  TrAFT101_009936 (36608380): meiotic recombination protein REC8, fungi type [K12780]
